Regulon: LOC106320069 targets (part 3 of 3)
Species: Brassica oleracea
Database: PlantRegMap

Genes with the motif in their promoter, continued:
LOC106320488 LOC106315729 LOC106305397 LOC106295763 LOC106307282 LOC106305832 LOC106341454 LOC106324647 LOC106301334 LOC106293864 LOC106336085 LOC106337646 LOC106313267 LOC106340543 LOC106315298 LOC106317505 LOC106307891 LOC106345063 LOC106328535 LOC106333857 LOC106298871 LOC106304303 LOC106341960 LOC106292341 LOC106330986
LOC106307680 LOC106327128 LOC106328484 LOC106301453 LOC106312906 LOC106310407 LOC106316530 LOC106308256 LOC106331753 LOC106323109 LOC106317408 LOC106293120 LOC106307948 LOC106311481 LOC106343849 LOC106311198 LOC106293793 LOC106311702 LOC106319927 LOC106335114 LOC106327682 LOC106306661 LOC106306114 LOC106298695 LOC106335087
LOC106310558 LOC106331214 LOC106312959 LOC106293034 LOC106294839 LOC106337295 LOC106294886 LOC106302443 LOC106333933 LOC106309331 LOC106311769 LOC106311021 LOC106335684 LOC106329157 LOC106323232 LOC106343995 LOC106323788 LOC106296069 LOC106317078 LOC106318636 LOC106292466 LOC106299643 LOC106297276 LOC106322544 LOC106302869
LOC106330903 LOC106305945 LOC106327512 LOC106339381 LOC106309955 LOC106299916 LOC106303473 LOC106342509 LOC106317343 LOC106313006 LOC106314520 LOC106316180 LOC106301484 LOC106307218 LOC106343698 LOC106337584 LOC106343730 LOC106344286 LOC106309434 LOC106329518 LOC106293573 LOC106309639 LOC106308459 LOC106304341 LOC106312367
LOC106307583 LOC106327874 LOC106313108 LOC106341844 LOC106336110 LOC106300185 LOC106296268 LOC106313963 LOC106320215 LOC106307698 LOC106293917 LOC106295307 LOC106309476 LOC106313952 LOC106326975 LOC106300454 LOC106292347 LOC106302232 LOC106319087 LOC106308728 LOC106320169 LOC106320547 LOC106322759 LOC106319303 LOC106319485
LOC106299484 LOC106335883 LOC106302946 LOC106318739 LOC106292510 LOC106320539 LOC106309609 LOC106333517 LOC106326844 LOC106341377 LOC106309618 LOC106318073 LOC106330461 LOC106305930 TRNAD-GUC LOC106311367 LOC106319069 LOC106337983 LOC106304028 LOC106338406 LOC106338976 LOC106335064 LOC106303210 LOC106339718 LOC106335672
LOC106305535 LOC106328691 LOC106341502 LOC106307558 LOC106319816 LOC106334126 LOC106320355 LOC106295855 LOC106314602 LOC106309627 LOC106333601 LOC106309311 LOC106326437 LOC106318475 LOC106306808 LOC106337872 LOC106320768 LOC106303862 LOC106293584 LOC106329912 LOC106320785 LOC106306279 LOC106343166 LOC106318231 LOC106329032
LOC106335860 LOC106329528 LOC106329367 LOC106297214 LOC106309237 LOC106314208 LOC106320521 LOC106309014 LOC106314210 LOC106311520 LOC106328097 LOC106344006 LOC106322778 LOC106293129 LOC106343061 LOC106314111 LOC106293843 LOC106310925 LOC106302627 LOC106336484 LOC106319323 LOC106328318 LOC106303465 LOC106300593 LOC106295873
LOC106319734 LOC106306815 LOC106292442 LOC106312480 LOC106297792 LOC106308753 LOC106330865 LOC106307653 LOC106300531 LOC106299571 LOC106302118 LOC106293891 LOC106341802 LOC106317724 LOC106307177 LOC106296043 LOC106311840 LOC106327144 LOC106300257 LOC106299345 LOC106303875 LOC106319093 LOC106297717 LOC106334803 LOC106322195
LOC106295147 LOC106340539 LOC106304259 LOC106327270 LOC106312460 LOC106305902 LOC106319046 LOC106297333 LOC106320402 LOC106303207 LOC106298228 LOC106345057 LOC106321901 LOC106313385 LOC106328296 LOC106316221 LOC106318422 LOC106319540 LOC106303863 LOC106323191 LOC106305108 LOC106336149 TRNAQ-UUG LOC106331610 LOC106296216
LOC106297168 LOC106312745 LOC106303311 LOC106331120 LOC106308642 LOC106318237 LOC106312289 LOC106324671 LOC106293958 LOC106326596 LOC106318381 LOC106334476 LOC106323776 LOC106299065 LOC106331279 LOC106331917 LOC106329639 LOC106300444 LOC106307591 LOC106293044 LOC106315843 LOC106310767 LOC106305989 LOC106294544 LOC106300029
LOC106298249 LOC106312225 LOC106342997 LOC106310016 LOC106299530 LOC106306626 LOC106307995 LOC106320120 LOC106318035 LOC106340727 LOC106335047 LOC106343485 LOC106344784 LOC106302583 LOC106344867 LOC106315482 LOC106311584 LOC106312201 LOC106338396 LOC106320135 LOC106292443 LOC106323941 LOC106301458 LOC106328544 LOC106328404
LOC106340431 LOC106300433 LOC106299135 LOC106310224 LOC106330270 LOC106303175 LOC106294657 LOC106294136 LOC106337877 LOC106310126 LOC106314883 LOC106338880 TRNAK-CUU LOC106309195 LOC106334981 LOC106308733 LOC106317017 LOC106298378 LOC106338429 LOC106321221 LOC106320902 LOC106294296 LOC106337883 LOC106313908 LOC106300115
LOC106338768 LOC106338400 LOC106343470 LOC106297218 LOC106343976 LOC106299994 LOC106310121 LOC106310770 LOC106307883 LOC106303898 LOC106314274 LOC106307446 LOC106306283 LOC106338884 LOC106332990 LOC106297510 LOC106296790 LOC106317125 LOC106344565 LOC106337272 LOC106300453 LOC106320565 LOC106331305 LOC106329441 LOC106326668
LOC106320162 LOC106295052 LOC106327995 LOC106323487 LOC106324039 LOC106294993 LOC106307941 LOC106319229 LOC106311290 LOC106300923 LOC106313257 LOC106323698 LOC106337680 LOC106292662 LOC106331887 LOC106317590 LOC106323779 LOC106329791 LOC106344568 LOC106321390 LOC106336506 LOC106304595 LOC106337492 LOC106315507 LOC106319523
LOC106303323 LOC106300150 LOC106298274 LOC106328674 LOC106311179 LOC106322454 LOC106308378 LOC106312942 LOC106296252 LOC106335581 LOC106312441 LOC106310555 LOC106312655 LOC106318245 LOC106337970 LOC106322660 LOC106326790 LOC106299175 LOC106298942 LOC106311452 LOC106319691 LOC106306254 LOC106296934 LOC106339444 LOC106298587
LOC106317935 LOC106293372 LOC106337179 LOC106344660 LOC106327254 LOC106332360 LOC106323737 LOC106301050 LOC106335317 LOC106344838 LOC106299902 LOC106318013 LOC106310652 LOC106338121 LOC106337111 LOC106313022 LOC106308988 LOC106338850 LOC106306948 LOC106323692 LOC106300956 LOC106332963 LOC106342971 LOC106343509 LOC106331769
LOC106341343 LOC106299995 LOC106315345 LOC106334976 LOC106344828 LOC106312220 LOC106309603 LOC106341950 LOC106323828 LOC106342411 LOC106329391 LOC106297550 LOC106342793 LOC106329360 LOC106317655 LOC106334427 LOC106314765 LOC106331401 LOC106292554 orf101e LOC106337678 LOC106315803 LOC106343331 LOC106326736 LOC106320078
LOC106301251 LOC106299319 LOC106302185 LOC106309224 LOC106325253 LOC106315548 LOC106298423 LOC106343572 LOC106327699 LOC106337773 LOC106344407 LOC106339744 LOC106320739 LOC106306567 LOC106310515 LOC106329615 LOC106293580 LOC106319298 LOC106322447 LOC106339370 LOC106313590 LOC106324943 LOC106309119 LOC106295725 LOC106304957
LOC106333157 LOC106333652 LOC106342216 LOC106313141 LOC106323244 LOC106336418 LOC106317742 LOC106334300 LOC106327060 LOC106305887 LOC106332945 LOC106340376 LOC106304766 LOC106343617 LOC106292990 LOC106343087 LOC106343302 LOC106303041 ccmB LOC106341287 LOC106330767 LOC106330774 LOC106298407 LOC106310525 LOC106334130
LOC106319706 LOC106343953 LOC106314714 LOC106308424 LOC106322608 LOC106294135 LOC106332712 LOC106294720 LOC106315977 LOC106312110 LOC106305470 LOC106294401 LOC106293659 LOC106344780 LOC106318362 LOC106312948 LOC106305425 LOC106294791 LOC106320456 LOC106298505 LOC106342419 LOC106302523 LOC106319316 LOC106344482 LOC106326815
LOC106333809 LOC106335569 LOC106296056 LOC106322652 LOC106318954 LOC106306894 LOC106312888 LOC106315502 LOC106317284 LOC106307714 LOC106295074 LOC106341691 LOC106309506 LOC106325011 LOC106334278 LOC106300948 LOC106293409 LOC106311163 LOC106326972 LOC106294402 LOC106344751 LOC106311559 LOC106315809 LOC106330687 LOC106342637
LOC106308954 LOC106320087 LOC106301528 LOC106318734 LOC106340093 LOC106292807 LOC106298099 LOC106295381 LOC106297542 LOC106334536 LOC106306510 LOC106309307 LOC106310152 LOC106338301 LOC106344774 LOC106310692 LOC106338755 LOC106338353 LOC106342591 LOC106331252 LOC106295131 LOC106302525 LOC106336505 LOC106313426 LOC106341945
LOC106329700 LOC106342068 LOC106294460 LOC106303565 LOC106339965 LOC106326671 LOC106333359 LOC106299163 TRNAF-GAA LOC106320108 LOC106293308 LOC106340080 LOC106332674 LOC106301634 LOC106332795 LOC106335020 LOC106292404 LOC106343316 LOC106311001 LOC106337504 LOC106295114 LOC106322473 LOC106340343 LOC106295181 LOC106343837
LOC106313147 LOC106331149 LOC106343097 LOC106318189 LOC106297892 LOC106292865 LOC106314779 LOC106299069 LOC106298417 LOC106307005 LOC106301441 LOC106320288 LOC106307759 LOC106334578 LOC106317246 LOC106319707 LOC106313887 LOC106323238 LOC106312414 LOC106304167 LOC106292822 LOC106337855 LOC106300204 LOC106295387 LOC106334229
LOC106301474 LOC106313381 LOC106328725 LOC106329698 LOC106323774 LOC106337015 LOC106311613 LOC106330557 LOC106303905 LOC106336153 LOC106303774 LOC106338261 LOC106336410 LOC106314994 LOC106307751 LOC106298591 LOC106303297 LOC106309534 LOC106335109 LOC106334249 LOC106300224 LOC106295441 LOC106297730 LOC106312702 LOC106341925
LOC106332147 LOC106312308 LOC106341200 LOC106294949 LOC106327858 LOC106345059 LOC106294326 LOC106295464 LOC106330283 LOC106316800 LOC106301873 LOC106312318 LOC106321234 LOC106313140 LOC106344924 LOC106325221 LOC106331596 LOC106315603 LOC106321873 LOC106322712 LOC106334903 LOC106339334 LOC106302308 LOC106308123 LOC106318575
LOC106335159 LOC106335599 LOC106332643 LOC106312423 LOC106296970 LOC106336650 LOC106337478 LOC106321471 LOC106306069 LOC106311696 LOC106339066 LOC106294566 LOC106329285 LOC106308436 LOC106334460 LOC106309187 LOC106310420 LOC106339291 LOC106344895 LOC106302453 LOC106330896 LOC106336220 LOC106299595 LOC106314804 LOC106315837
LOC106316671 LOC106309920 LOC106306027 LOC106340187 LOC106299158 LOC106312457 LOC106326880 LOC106309477 LOC106343707 LOC106338415 LOC106296856 LOC106298814 LOC106325337 LOC106292754 LOC106315183 LOC106297209 LOC106316251 LOC106295160 LOC106329953 LOC106321759 LOC106332236 LOC106315410 LOC106300838 LOC106309368 LOC106340382
LOC106327808 LOC106324703 LOC106329860 LOC106292543 LOC106294432 LOC106313706 LOC106327762 LOC106325927 LOC106304250 LOC106325796 LOC106330954 LOC106297405 LOC106305263 LOC106322342 LOC106297297 LOC106333835 LOC106332755 LOC106299873 LOC106332357 LOC106312683 LOC106298968 LOC106296015 LOC106296102 LOC106336504 LOC106327647
LOC106303279 LOC106339810 LOC106328552 LOC106329746 LOC106303772 LOC106325793 LOC106316880 LOC106339912 LOC106317418 LOC106296318 LOC106313756 LOC106310582 LOC106297014 LOC106300370 LOC106309879 LOC106337475 LOC106333716 LOC106313960 LOC106297997 LOC106302727 LOC106313301 LOC106339474 LOC106318965 LOC106327503 LOC106304282
LOC106328693 LOC106312228 LOC106323425 LOC106311244 LOC106299450 LOC106295857 LOC106322614 LOC106321220 TRNAN-GUU LOC106315971 LOC106292756 LOC106293000 LOC106341451 LOC106307463 LOC106309071 LOC106336010 LOC106324149 LOC106341098 LOC106314073 LOC106324358 LOC106307935 LOC106337533 LOC106337621 LOC106334781 LOC106344127
LOC106322685 LOC106305314 LOC106307721 LOC106336459 LOC106340180 LOC106301539 LOC106300724 LOC106320990 LOC106304692 LOC106308487 LOC106340207 LOC106312030 LOC106319619 LOC106329086 LOC106306121 LOC106337839 LOC106301202 LOC106297083 LOC106308541 LOC106323594 LOC106309344 LOC106315963 LOC106334761 LOC106338795 LOC106294317
LOC106304032 LOC106295655 LOC106316887 LOC106295391 LOC106318339 LOC106305068 LOC106340587 LOC106341933 LOC106329884 LOC106318750 LOC106327816 LOC106318396 LOC106301942 LOC106309992 LOC106337277 TRNAG-GCC LOC106296080 LOC106323664 LOC106337691 LOC106342463 LOC106315028 LOC106305413 LOC106298689 LOC106320369 LOC106333500
LOC106301349 LOC106341884 LOC106307266 LOC106316122 LOC106297867 LOC106300739 LOC106326943 LOC106343882 LOC106340702 LOC106302822 LOC106294593 LOC106302099 LOC106318371 LOC106340661 LOC106332173 LOC106308110 LOC106296552 LOC106308422 LOC106329315 LOC106341730 LOC106332917 LOC106334965 LOC106340557 LOC106326399 LOC106343143
LOC106342720 LOC106302591 LOC106323060 LOC106328309 LOC106304251 LOC106292912 LOC106308777 LOC106305257 LOC106339959 LOC106304562 LOC106343515 LOC106297012 LOC106318952 LOC106339097 LOC106342159 LOC106331087 LOC106311968 LOC106331760 LOC106344663 LOC106317735 LOC106319893 LOC106341732 LOC106334147 LOC106329697 LOC106296725
LOC106306905 LOC106295144 LOC106333863 LOC106293102 LOC106298315 LOC106315736 LOC106307571 LOC106325222 LOC106331904 LOC106316876 LOC106315813 LOC106344187 LOC106306217 LOC106335470 LOC106292249 LOC106345072 LOC106304129 LOC106292838 LOC106333261 LOC106328829 LOC106309293 LOC106333005 LOC106334910 LOC106318418 LOC106331027
LOC106330416 LOC106301022 LOC106332433 LOC106310230 LOC106300947 LOC106331693 LOC106314889 LOC106318652 LOC106326170 LOC106306946 LOC106306020 LOC106315687 LOC106328107 LOC106336364 LOC106295051 LOC106312292 LOC106342888 LOC106306783 LOC106303356 LOC106297738 LOC106314136 LOC106341464 LOC106312715 LOC106324755 LOC106326494
LOC106337450 LOC106343002 LOC106335164 LOC106344325 LOC106318559 LOC106322746 LOC106343052 LOC106336234 LOC106321773 LOC106309740 LOC106324264 LOC106306728 LOC106319358 LOC106295197 LOC106306236 LOC106327465 LOC106316094 LOC106342673 LOC106336881 LOC106334424 LOC106334675 LOC106344383 LOC106328115 TRNAL-AAG LOC106338641
LOC106338271 LOC106326491 LOC106330453 LOC106306548 LOC106325522 LOC106298459 LOC106319357 LOC106300266 LOC106330935 LOC106321745 LOC106305830 LOC106321432 LOC106306793 LOC106332321 LOC106329483 LOC106310443 LOC106317903 LOC106335067 LOC106303510 LOC106317926 LOC106305365 LOC106320037 LOC106307584 LOC106335334 LOC106302646
LOC106323818 LOC106305941 LOC106344830 LOC106293780 LOC106294726 LOC106305570 LOC106321012 LOC106322133 LOC106343450 LOC106322818 LOC106335926 LOC106306084 LOC106315172 LOC106298938 LOC106295211 LOC106322526 LOC106295305 LOC106300497 LOC106292433 LOC106302157 LOC106325364 LOC106307907 LOC106302720 LOC106322295 LOC106337909
LOC106305142 LOC106303776 LOC106314849 LOC106318890 LOC106293481 LOC106294110 LOC106329686 LOC106314052 LOC106302538 LOC106341131 LOC106308742 LOC106317027 LOC106303187 LOC106314763 LOC106322115 LOC106333682 LOC106297696 LOC106335486 LOC106341116 LOC106315499 LOC106310654 LOC106314987 LOC106335471 LOC106301916 TRNAT-AGU
LOC106325864 LOC106324033 LOC106326459 LOC106325309 LOC106293384 LOC106295413 LOC106326344 LOC106320250 LOC106339001 LOC106315756 LOC106305963 LOC106326565 LOC106310145 LOC106314791 LOC106324487 LOC106296427 LOC106330789 LOC106322596 LOC106315193 LOC106318003 LOC106342951 LOC106315569 LOC106295614 LOC106330961 LOC106338309
LOC106294364 LOC106295971 LOC106318999 LOC106322567 LOC106292444 LOC106321840 LOC106306098 LOC106311587 LOC106314431 LOC106323341 LOC106323816 LOC106314990 LOC106306590 LOC106295195 LOC106315307 LOC106325479 LOC106318025 LOC106310640 LOC106317237 LOC106318097 LOC106306605 LOC106334491 LOC106304583 LOC106336610 LOC106340490
LOC106302927 LOC106344639 LOC106310384 LOC106306559 LOC106319239 LOC106343719 LOC106343602 LOC106310613 LOC106309348 LOC106296895 LOC106299922 LOC106338103 LOC106299467 LOC106311324 LOC106307505 TRNAV-UAC LOC106332767 LOC106319333 LOC106311435 LOC106322563 LOC106300343 LOC106338052 LOC106298261 LOC106323336 LOC106312375
LOC106332978 LOC106306350 LOC106331069 LOC106297391 LOC106297774 LOC106342546 LOC106292462 LOC106307269 LOC106324456 LOC106301587 LOC106309735 LOC106318989 LOC106301418 LOC106332067 LOC106307335 LOC106333589 LOC106294870 LOC106321448 LOC106316574 LOC106298151 LOC106334425 LOC106318521 LOC106317000 LOC106322578 LOC106294850
LOC106342019 LOC106341823 LOC106327425 LOC106334090 LOC106317889 LOC106321809 LOC106307380 LOC106322088 LOC106333795 LOC106293122 LOC106321224 LOC106320513 LOC106343464 LOC106318680 LOC106324076 LOC106341203 LOC106328218 LOC106342359 LOC106294787 LOC106293158 LOC106320214 LOC106329325 LOC106330932 LOC106332091 LOC106318099
LOC106321991 LOC106325054 LOC106298056 LOC106343725 LOC106302393 LOC106303577 LOC106300034 LOC106338282 LOC106294991 LOC106325691 LOC106297020 LOC106318215 LOC106313562 LOC106342843 LOC106342407 LOC106296232 LOC106335044 LOC106295708 LOC106317067 LOC106344640 LOC106300842 LOC106319319 LOC106341266 LOC106329501 LOC106343368
LOC106318228 LOC106298553 LOC106329573 LOC106335207 LOC106307286 TRNAY-GUA LOC106301682 LOC106298087 LOC106298125 LOC106309899 LOC106314130 LOC106344019 LOC106302029 LOC106294479 LOC106316954 LOC106331152 LOC106301840 LOC106292625 LOC106326976 LOC106314529 LOC106306050 LOC106328841 LOC106328758 LOC106330191 LOC106342836
LOC106309982 LOC106304510 LOC106316631 LOC106324251 LOC106292965 LOC106292734 LOC106318754 LOC106315546 LOC106344537 LOC106318320 TRNAS-GCU LOC106335713 LOC106331595 LOC106313008 LOC106298477 LOC106295339 LOC106301241 LOC106324525 LOC106298298 LOC106327095 LOC106318314 LOC106315857 LOC106342571 LOC106297785 LOC106324830
LOC106332250 LOC106295744 LOC106320987 LOC106325645 LOC106321210 LOC106314108 LOC106299070 LOC106312413 LOC106342105 LOC106292791 LOC106317773 LOC106327169 LOC106329808 LOC106321717 LOC106332852 LOC106340078 LOC106315713 LOC106343421 LOC106322197 LOC106327523 LOC106297354 LOC106295513 LOC106298877 LOC106317248 LOC106345008
LOC106343839 LOC106303868 LOC106308046 LOC106313083 LOC106299691 LOC106296556 LOC106339196 LOC106334846 LOC106325549 LOC106305030 LOC106317008 LOC106335807 LOC106306101 LOC106329714 LOC106316966 LOC106295141 LOC106299166 LOC106294180 LOC106336004 LOC106339388 LOC106309674 LOC106319815 LOC106323917 LOC106340403 LOC106333886
LOC106329811 LOC106329150 LOC106320620 LOC106327820 LOC106329910 LOC106328600 LOC106295357 LOC106328077 LOC106322590 LOC106322694 LOC106341237 LOC106319515 LOC106318124 LOC106320960 LOC106331952 LOC106303574 LOC106336179 LOC106301991 LOC106294741 LOC106331789 LOC106331691 LOC106329715 LOC106298842 LOC106309750 LOC106311172
LOC106335340 LOC106321192 TRNAK-UUU LOC106342510 LOC106297152 LOC106312483 LOC106306239 LOC106323047 LOC106324740 LOC106292323 LOC106296706 LOC106319266 LOC106317324 LOC106323370 LOC106300481 LOC106334452 LOC106328042 LOC106341491 LOC106294429 LOC106335156 LOC106330708 LOC106293144 LOC106293249 LOC106305122 LOC106336374
LOC106299506 LOC106340894 LOC106321637 LOC106341769 LOC106294767 LOC106306208 LOC106324655 LOC106339459 LOC106324154 LOC106304148 LOC106342236 LOC106310523 LOC106342691 LOC106292819 LOC106344084 LOC106302266 LOC106295788 LOC106331667 LOC106331508 LOC106336842 LOC106325344 LOC106336998 LOC106312430 LOC106322180 LOC106337792
LOC106292964 LOC106334818 LOC106320090 LOC106334483 LOC106318558 LOC106338254 LOC106307166 LOC106341369 LOC106320289 LOC106301346 LOC106301425 LOC106295057 LOC106340177 LOC106309064 LOC106324340 LOC106297253 LOC106295123 LOC106337321 LOC106310024 LOC106300422 LOC106298167 LOC106344403 LOC106306291 LOC106295712 LOC106331156
LOC106322828 LOC106295738 LOC106305152 LOC106339190 LOC106333979 LOC106344575 LOC106333760 LOC106330471 LOC106302773 LOC106340103 LOC106307731 LOC106299417 LOC106324550 TRNAI-AAU LOC106318062 LOC106318303 LOC106297122 LOC106336830 LOC106330920 TRNAH-GUG LOC106342853 LOC106326526 LOC106341954 LOC106327949 LOC106304181
LOC106324247 LOC106343463 LOC106308689 LOC106295073 LOC106301467 LOC106331437 LOC106323778 LOC106329482 LOC106336566 LOC106328526 LOC106332427 LOC106325255 LOC106295072 LOC106308722 LOC106302447 LOC106315613 LOC106318156 LOC106296831 LOC106314281 LOC106303984 LOC106319922 LOC106313517 LOC106295617 LOC106311776 LOC106332752
LOC106300076 LOC106313417 LOC106337332 LOC106330650 LOC106311933 LOC106313601 LOC106318125 LOC106294768 LOC106321288 LOC106311425 LOC106320321 LOC106306789 LOC106327681 LOC106324045 LOC106304408 LOC106295849 LOC106329690 LOC106329853 LOC106327564 LOC106339890 LOC106322624 LOC106319083 LOC106339065 LOC106332115 LOC106317912
LOC106326218 LOC106321189 LOC106342319 LOC106296468 LOC106335714 LOC106305006 LOC106300945 LOC106315302 LOC106341434 LOC106330736 LOC106338877 LOC106302278 TRNAE-CUC LOC106315384 LOC106342199 LOC106304114 LOC106298674 LOC106331083 LOC106344282 LOC106297387 LOC106329240 LOC106295142 LOC106319517 LOC106299114 LOC106298765
LOC106343420 LOC106307191 LOC106332901 LOC106292258 LOC106328717 LOC106320021 LOC106329329 LOC106343120 LOC106322406 LOC106320188 LOC106322318 LOC106305559 LOC106312372 LOC106304961 LOC106324453 LOC106311993 LOC106323657 LOC106321144 LOC106338227 LOC106310673 LOC106293105 LOC106326748 LOC106317602 LOC106292858 LOC106336268
LOC106337638 LOC106296559 LOC106321106 LOC106292211 LOC106327759 LOC106313962 LOC106306697 LOC106330452 LOC106343695 LOC106320487 LOC106323688 LOC106323727 LOC106292959 LOC106344913 LOC106308495 LOC106322053 LOC106297593 LOC106304257 LOC106301912 LOC106328846 LOC106332117 LOC106341810 LOC106299572 LOC106319777 LOC106326882
LOC106305547 LOC106337508 LOC106342761 LOC106294959 LOC106308281 LOC106304615 LOC106338037 LOC106307302
